One subsystem of AGORA2 Vibrio parahaemolyticus PCV08 7, a genome-scale metabolic model of Vibrio parahaemolyticus PCV08 7, version 2.01: 13 reactions and 23 genes.

reaction | equation | compartment | EC | gene rule | PMID
3,4-Dihydroxy-2-butanone-4-phosphate synthase | D-ribulose 5-phosphate(2-) => 3,4-dihydroxy-2-butanone 4-phosphate + Formate + H+ | cytosol | 4.1.99.12 | 1276919.3."3837_6.peg or 1276919.3.4606_6".peg | -
riboflavin synthase | 4-(1-D-Ribitylamino)-5-aminouracil + 3,4-dihydroxy-2-butanone 4-phosphate => 6,7-Dimethyl-8-(1-D-ribityl)lumazine + 2 H2O + phosphate | cytosol | 2.5.1.9 | 1276919.3.4605_8.peg | -
riboflavin synthase | 2 6,7-Dimethyl-8-(1-D-ribityl)lumazine => 4-(1-D-Ribitylamino)-5-aminouracil + Riboflavin | cytosol | 2.5.1.9 | 1276919.3."4073_10.peg or 1276919.3.4607_10".peg | -
Riboflavin Kinase | ATP + Riboflavin => ADP + FMN + H+ | cytosol | 2.7.1.26 | 1276919.3.2328_17_19.peg | -
FMN Adenylyltransferase | ATP + FMN + H+ => FAD + Diphosphate | cytosol | 2.7.7.2 | 1276919.3.2328_17_19.peg | -
FMN reductase | FMN + H+ + NADH => Reduced FMN + NAD+ | cytosol | 1.5.1.29 | WP_021449104.1 or WP_023585231.1 | -
diaminohydroxyphosphoribosylaminopryrimidine deaminase (25drapp) | 2,5-Diamino-6-(ribosylamino)-4-(3H)-pyrimidinone 5-phosphate + H2O + H+ => 5-Amino-6-(5-phosphoribosylamino)uracil + Ammonium | cytosol | 3.5.4.26 | 1276919.3."2225_2.peg or 1276919.3.4608_2_5".peg | -
5-amino-6-(5-phosphoribosylamino)uracil reductase | 5-Amino-6-(5-phosphoribosylamino)uracil + H+ + NADPH => 5-Amino-6-(5-phosphoribitylamino)uracil + NADP+ | cytosol | 1.1.1.193 | 1276919.3.4608_2_5.peg | -
Ferroxidase | 4 Fe2+ + 4 H+ + O2 => 4 Fe3+ + 2 H2O | cytosol | 1.16.3.1 | VPPCV08_RS0109510 or VPPCV08_RS0108980 | -
GTP cyclohydrolase II | GTP + 3 H2O => 2,5-Diamino-6-hydroxy-4-(5-phosphoribosylamino)-pyrimidine + Formate + 2 H+ + Diphosphate | cytosol | 3.5.4.25 | 1276919.3."3182.peg or 1276919.3.4606_6".peg | -
diaminohydroxyphosphoribosylaminopyrimidine deaminase | 2,5-Diamino-6-hydroxy-4-(5-phosphoribosylamino)-pyrimidine + H2O + H+ => 5-Amino-6-(5-phosphoribosylamino)uracil + Ammonium | cytosol | 3.5.4.26 | VPPCV08_RS0123480 and (VPPCV08_RS0111125 or VPPCV08_RS0123480) | -
GTP diphosphokinase | ATP + GTP => AMP + Guanosine 3-diphosphate 5-triphosphate + H+ | cytosol | 2.7.6.5 | VPPCV08_RS0120000 or VPPCV08_RS0100620 or WP_005490307.1 | -
5-Nucleotidase (dTMP) | H2O + NMN => phosphate + N-Ribosylnicotinamide | cytosol | 3.1.3.35, 3.1.3.5, 3.1.3.89 | VPPCV08_RS0114295 or VPPCV08_RS0117760 or VPPCV08_RS0121605 or VPPCV08_RS0102015 | -

Genes: 1276919.3.4608_2_5.peg, 1276919.3."3837_6.peg, 1276919.3.4606_6".peg, VPPCV08_RS0123480, VPPCV08_RS0111125, 1276919.3."2225_2.peg, 1276919.3.4608_2_5".peg, VPPCV08_RS0109510, VPPCV08_RS0108980, 1276919.3.2328_17_19.peg, WP_021449104.1, WP_023585231.1, 1276919.3."3182.peg, VPPCV08_RS0120000, VPPCV08_RS0100620, WP_005490307.1, VPPCV08_RS0114295, VPPCV08_RS0117760, VPPCV08_RS0121605, VPPCV08_RS0102015, 1276919.3.4605_8.peg, 1276919.3."4073_10.peg, 1276919.3.4607_10".peg

Subsystem: Vitamin B2 metabolism